Steroid biosynthesis - Paramormyrops kingsleyae
KEGG pathway pki00100
Organism: Paramormyrops kingsleyae (Eukaryotes > Animals > Fishes > other Teleostei)
Projected from a reference pathway through KEGG orthologs, so not all of it need apply to this organism.
Class: Metabolism > Lipid metabolism

Cholesterol biosynthesis, FPP => cholesterol (module M00101, complete in this genome)
1) trans,trans-Farnesyl diphosphate => Presqualene diphosphate. 2 trans,trans-Farnesyl diphosphate <=> Diphosphate + Presqualene diphosphate (R00702, EC 2.5.1.21). Catalysed by farnesyl-diphosphate farnesyltransferase: fdft1 (111841359).
2) Presqualene diphosphate => Squalene. Presqualene diphosphate + NADPH + H+ <=> Diphosphate + Squalene + NADP+ (R02872, EC 2.5.1.21). Catalysed by farnesyl-diphosphate farnesyltransferase: fdft1.
3) Squalene => (S)-2,3-Epoxysqualene. Squalene + Oxygen + [Reduced NADPH---hemoprotein reductase] <=> (S)-2,3-Epoxysqualene + [Oxidized NADPH---hemoprotein reductase] + H2O (R02874, EC 1.14.14.17). Catalysed by squalene monooxygenase: sqlea (111844075).
4) (S)-2,3-Epoxysqualene <=> Lanosterol (R03199, EC 5.4.99.7). Catalysed by lanosterol synthase: lss (111845428).
5) Lanosterol => 4,4-Dimethyl-5alpha-cholesta-8,14,24-trien-3beta-ol. Lanosterol + 3 [Reduced NADPH---hemoprotein reductase] + 3 Oxygen <=> 4,4-Dimethyl-5alpha-cholesta-8,14,24-trien-3beta-ol + Formate + 3 [Oxidized NADPH---hemoprotein reductase] + 4 H2O (R05640, EC 1.14.14.154). Catalysed by sterol 14alpha-demethylase: cyp51a1 (111843959).
6) 4,4-Dimethyl-5alpha-cholesta-8,14,24-trien-3beta-ol => 14-Demethyllanosterol. 14-Demethyllanosterol + NADP+ <=> 4,4-Dimethyl-5alpha-cholesta-8,14,24-trien-3beta-ol + NADPH + H+ (R05639, EC 1.3.1.70). Catalysed by Delta14-sterol reductase: tm7sf2 (111835145); Delta14-sterol reductase (lamin-B receptor): lbr (111854033).
7) 14-Demethyllanosterol => 4alpha-Methylzymosterol-4-carboxylate. 14-Demethyllanosterol + 6 Ferrocytochrome b5 + 3 Oxygen + 6 H+ <=> 4alpha-Methylzymosterol-4-carboxylate + 6 Ferricytochrome b5 + 4 H2O (R07509, EC 1.14.18.9). Catalysed by methylsterol monooxygenase: 111837277.
8) 4alpha-Methylzymosterol-4-carboxylate => 3-Keto-4-methylzymosterol. 4alpha-Methylzymosterol-4-carboxylate + NADP+ <=> 3-Keto-4-methylzymosterol + NADPH + H+ + CO2 (R07494, EC 1.1.1.170). Catalysed by sterol-4alpha-carboxylate 3-dehydrogenase (decarboxylating): nsdhl (111843704).
9) 3-Keto-4-methylzymosterol => 4alpha-Methylzymosterol. 3-Keto-4-methylzymosterol + NADPH + H+ <=> 4alpha-Methylzymosterol + NADP+ (R07495, EC 1.1.1.270). Catalysed by 17beta-estradiol 17-dehydrogenase / 3beta-hydroxysteroid 3-dehydrogenase: hsd17b7 (111841069).
10) 4alpha-Methylzymosterol => 4alpha-Carboxy-5alpha-cholesta-8,24-dien-3beta-ol. 4alpha-Methylzymosterol + 6 Ferrocytochrome b5 + 3 Oxygen + 6 H+ <=> 4alpha-Carboxy-5alpha-cholesta-8,24-dien-3beta-ol + 6 Ferricytochrome b5 + 4 H2O (R12403, EC 1.14.18.9). Catalysed by methylsterol monooxygenase: 111837277.
11) 4alpha-Carboxy-5alpha-cholesta-8,24-dien-3beta-ol => Zymosterone. 4alpha-Carboxy-5alpha-cholesta-8,24-dien-3beta-ol + NADP+ <=> Zymosterone + NADPH + H+ + CO2 (R12404, EC 1.1.1.170). Catalysed by sterol-4alpha-carboxylate 3-dehydrogenase (decarboxylating): nsdhl.
12) Zymosterone => Zymosterol. Zymosterone + NADPH + H+ <=> Zymosterol + NADP+ (R12405, EC 1.1.1.270). Catalysed by 17beta-estradiol 17-dehydrogenase / 3beta-hydroxysteroid 3-dehydrogenase: hsd17b7.
13) Zymosterol <=> 5alpha-Cholest-8-en-3beta-ol. Zymosterol + NADPH + H+ <=> 5alpha-Cholest-8-en-3beta-ol + NADP+ (R07498, EC 1.3.1.72). Catalysed by Delta24-sterol reductase: dhcr24 (111847581).
14) 5alpha-Cholest-8-en-3beta-ol => Lathosterol. Lathosterol <=> 5alpha-Cholest-8-en-3beta-ol (R03353, EC 5.3.3.5). Catalysed by cholestenol Delta-isomerase: ebp (111857065).
15) Lathosterol => 7-Dehydrocholesterol. Lathosterol + 2 Ferrocytochrome b5 + Oxygen + 2 H+ <=> 7-Dehydrocholesterol + 2 Ferricytochrome b5 + 2 H2O (R07215, EC 1.14.19.20). Catalysed by Delta7-sterol 5-desaturase: sc5d (111844810).
16) 7-Dehydrocholesterol => Cholesterol. Cholesterol + NAD+ <=> 7-Dehydrocholesterol + NADH + H+ (R01451, EC 1.3.1.21). Catalysed by 7-dehydrocholesterol reductase: dhcr7 (111848083). Alternatively: Cholesterol + NADP+ <=> 7-Dehydrocholesterol + NADPH + H+ (R01456, EC 1.3.1.21). Catalysed by 7-dehydrocholesterol reductase: dhcr7.

Cholecalciferol biosynthesis (module M00103, complete in this genome)
1) 7-Dehydrocholesterol => Vitamin D3. 7-Dehydrocholesterol + hn <=> Vitamin D3 (R03311). Non-enzymatic.
2) Vitamin D3 => Calcidiol. Calcidiol + [Oxidized NADPH---hemoprotein reductase] + H2O <=> Vitamin D3 + [Reduced NADPH---hemoprotein reductase] + Oxygen (R03611, EC 1.14.14.24). Catalysed by vitamin D 25-hydroxylase: cyp2r1 (111842773).
3) Calcidiol => Calcitriol. Calcidiol + 2 Reduced adrenal ferredoxin + 2 H+ + Oxygen <=> Calcitriol + Oxidized adrenal ferredoxin + H2O (R03610, EC 1.14.15.18). Catalysed by calcidiol 1-monooxygenase (25-hydroxyvitamin D3 1alpha-hydroxylase): cyp27b1 (111854850).

Further reactions
- Obtusifoliol => 4alpha-Methyl-5alpha-ergosta-8,14,24(28)-trien-3beta-ol. Obtusifoliol + 3 [Reduced NADPH---hemoprotein reductase] + 3 Oxygen <=> 4alpha-Methyl-5alpha-ergosta-8,14,24(28)-trien-3beta-ol + Formate + 3 [Oxidized NADPH---hemoprotein reductase] + 4 H2O (R05731, EC 1.14.14.154). Catalysed by sterol 14alpha-demethylase: cyp51a1.
- 4alpha-Methyl-5alpha-ergosta-8,14,24(28)-trien-3beta-ol => 4alpha-Methylfecosterol. 4alpha-Methyl-5alpha-ergosta-8,14,24(28)-trien-3beta-ol + NADPH + H+ <=> 4alpha-Methylfecosterol + NADP+ (R07483, EC 1.3.1.70). Catalysed by Delta14-sterol reductase: tm7sf2.
- 4alpha-Methylfecosterol <=> 24-Methylenelophenol (R07484, EC 5.3.3.5). Catalysed by cholestenol Delta-isomerase: ebp.
- Delta7-Avenasterol => 5-Dehydroavenasterol. Delta7-Avenasterol + 2 Ferrocytochrome b5 + Oxygen + 2 H+ <=> 5-Dehydroavenasterol + 2 Ferricytochrome b5 + 2 H2O (R07486, EC 1.14.19.20). Catalysed by Delta7-sterol 5-desaturase: sc5d.
- 5-Dehydroavenasterol <=> Isofucosterol (R07487, EC 1.3.1.21). Catalysed by 7-dehydrocholesterol reductase: dhcr7.
- Isofucosterol => beta-Sitosterol. Isofucosterol + NADPH + H+ <=> beta-Sitosterol + NADP+ (R07488, EC 1.3.1.-). Catalysed by Delta24-sterol reductase: dhcr24.
- Episterol => 5-Dehydroepisterol. Episterol + 2 Ferrocytochrome b5 + Oxygen + 2 H+ <=> 5-Dehydroepisterol + 2 Ferricytochrome b5 + 2 H2O (R07491, EC 1.14.19.20). Catalysed by Delta7-sterol 5-desaturase: sc5d.
- 5-Dehydroepisterol <=> 24-Methylenecholesterol (R07492, EC 1.3.1.21). Catalysed by 7-dehydrocholesterol reductase: dhcr7.
- 24-Methylenecholesterol => Campesterol. 24-Methylenecholesterol + NADPH + H+ <=> Campesterol + NADP+ (R07493, EC 1.3.1.-). Catalysed by Delta24-sterol reductase: dhcr24.
- Episterol => 5,7,24(28)-Ergostatrienol. Episterol + 2 Ferrocytochrome b5 + Oxygen + 2 H+ <=> 5,7,24(28)-Ergostatrienol + 2 Ferricytochrome b5 + 2 H2O (R07505). Catalysed by Delta7-sterol 5-desaturase: sc5d.
- 24-Methylenecholesterol => 24-epi-Campesterol. 24-Methylenecholesterol + NADPH + H+ <=> 24-epi-Campesterol + NADP+ (R11096, EC 1.3.1.-). Catalysed by Delta24-sterol reductase: dhcr24.
- Lanosterol <=> 24,25-Dihydrolanosterol. Lanosterol + NADPH + H+ <=> 24,25-Dihydrolanosterol + NADP+ (R03689, EC 1.3.1.72). Catalysed by Delta24-sterol reductase: dhcr24.
- Lanosterol => 4,4-Dimethyl-5alpha-cholesta-8,14,24-trien-3beta-ol. Lanosterol + 6 Reduced ferredoxin + 6 H+ + 3 Oxygen <=> 4,4-Dimethyl-5alpha-cholesta-8,14,24-trien-3beta-ol + Formate + 6 Oxidized ferredoxin + 4 H2O (R12323, EC 1.14.15.36). Catalysed by sterol 14alpha-demethylase: cyp51a1.
- 14-Demethyllanosterol <=> 4,4-Dimethyl-5alpha-cholesta-8-en-3beta-ol. 14-Demethyllanosterol + NADPH + H+ <=> 4,4-Dimethyl-5alpha-cholesta-8-en-3beta-ol + NADP+ (R07499, EC 1.3.1.72). Catalysed by Delta24-sterol reductase: dhcr24.
- Zymosterol <=> 5alpha-Cholesta-7,24-dien-3beta-ol (R04804, EC 5.3.3.5). Catalysed by cholestenol Delta-isomerase: ebp.
- 7-Dehydrodesmosterol <=> 7-Dehydrocholesterol. 7-Dehydrodesmosterol + NADPH + H+ <=> 7-Dehydrocholesterol + NADP+ (R07507, EC 1.3.1.72). Catalysed by Delta24-sterol reductase: dhcr24.
- Lathosterol <=> 5alpha-Cholesta-7,24-dien-3beta-ol. Lathosterol + NADP+ <=> 5alpha-Cholesta-7,24-dien-3beta-ol + NADPH + H+ (R05703, EC 1.3.1.72). Catalysed by Delta24-sterol reductase: dhcr24.
- Cholesterol <=> Desmosterol. Cholesterol + NADP+ <=> Desmosterol + H+ + NADPH (R01457, EC 1.3.1.72). Catalysed by Delta24-sterol reductase: dhcr24.
- Cholesterol <=> Cholesterol ester. Acyl-CoA + Cholesterol <=> CoA + Cholesterol ester (R01461, EC 2.3.1.26). Catalysed by sterol O-acyltransferase: soat2 (111835303), soat1 (111848971).
- Cholesterol ester => Cholesterol. Cholesterol ester + H2O <=> Cholesterol + Fatty acid (R01462, EC 3.1.1.13). Catalysed by lysosomal acid lipase/cholesteryl ester hydrolase: lipf (111853706); bile salt-stimulated lipase: cel.2 (111835358).
- Calcidiol => Secalciferol. Calcidiol + 2 Reduced adrenal ferredoxin + 2 H+ + Oxygen <=> Secalciferol + 2 Oxidized adrenal ferredoxin + H2O (R09516, EC 1.14.15.16). Catalysed by vitamin D3 24-hydroxylase: cyp24a1 (111835893).
- Calcitriol => Calcitetrol. Calcitriol + 2 Reduced adrenal ferredoxin + 2 H+ + Oxygen <=> Calcitetrol + 2 Oxidized adrenal ferredoxin + H2O (R09515, EC 1.14.15.16). Catalysed by vitamin D3 24-hydroxylase: cyp24a1.

Compounds on the reference map, across all species
Cholesterol; trans,trans-Farnesyl diphosphate; Squalene; (S)-2,3-Epoxysqualene; 7-Dehydrocholesterol; Lathosterol; Calcidiol; Calcitriol; Ergosterol; Lanosterol; beta-Sitosterol; Campesterol; Desmosterol; Cycloartenol; Obtusifoliol; Cycloeucalenol; Cholesterol ester; Presqualene diphosphate; 5alpha-Cholest-8-en-3beta-ol; Fecosterol; 4alpha-Methylzymosterol; 7-Dehydrodesmosterol; 14-Demethyllanosterol; 24,25-Dihydrolanosterol; Zymosterol; 5alpha-Cholesta-7,24-dien-3beta-ol; Ergosta-5,7,22,24(28)-tetraen-3beta-ol; Vitamin D2; Stigmasterol; Vitamin D3; Secalciferol; Brassicasterol; Isofucosterol; 24-Methylidenecycloartanol; 4,4-Dimethyl-5alpha-cholesta-8,14,24-trien-3beta-ol; 4alpha-Methyl-5alpha-ergosta-8,14,24(28)-trien-3beta-ol; 24-Methylenelophenol; 24-Ethylidenelophenol; 4alpha-Methylfecosterol; Episterol; 5-Dehydroepisterol; 24-Methylenecholesterol; Delta7-Avenasterol; 5-Dehydroavenasterol; 4alpha-Methylzymosterol-4-carboxylate; 3-Keto-4-methylzymosterol; 4,4-Dimethyl-5alpha-cholesta-8-en-3beta-ol; Calcitetrol; 24-epi-Campesterol; 4alpha-Carboxy-5alpha-cholesta-8,24-dien-3beta-ol; 3beta-Hydroxy-4beta,14alpha-dimethyl-9beta,19-cyclo-5alpha-ergost-24(24(1))-en-4alpha-carboxylate; 3beta-Hydroxyergosta-7,24(24(1))-dien-4alpha-carboxylate; 4alpha-Carboxy-stigmasta-7,24(24(1))-dien-3beta-ol; Cycloeucalenone; Episterone; Avenastenone; Zymosterone

Modules complete in this genome
- Cholecalciferol biosynthesis (M00103)
- Cholesterol biosynthesis, FPP => cholesterol (M00101)

Related pathways
- Primary bile acid biosynthesis; Steroid hormone biosynthesis; Terpenoid backbone biosynthesis
